phosphatidylcholine biosynthesis II

Organism: Citrus sinensis
Source: SweetorangeCyc enzyme list, placed on PMN pathways by enzyme name (computationally predicted pathway/genome database)

Reaction steps:
1. S-adenosyl-L-methionine + O-phosphoethanolamine => H+ + S-adenosyl-L-homocysteine + N-methylethanolamine phosphate (EC 2.1.1.103; 2.1.1.103-RXN)
   enzyme: phosphoethanolamine N-methyltransferase, encoded by ORANGE1.1G043471M.G, ORANGE1.1G007165M.G, ORANGE1.1G007128M.G
2. S-adenosyl-L-methionine + N-methylethanolamine phosphate => H+ + N-dimethylethanolamine phosphate + S-adenosyl-L-homocysteine (EC 2.1.1.103; RXN-5642)
   no enzyme is linked to this step in the database
3. S-adenosyl-L-methionine + N-dimethylethanolamine phosphate => H+ + phosphocholine + S-adenosyl-L-homocysteine (EC 2.1.1.103; RXN-5643)
   no enzyme is linked to this step in the database
4. H+ + phosphocholine + CTP => CDP-choline + diphosphate (EC 2.7.7.15; 2.7.7.15-RXN)
   enzyme: CTP:phosphocholine cytidylyltransferase, encoded by ORANGE1.1G023135M.G, ORANGE1.1G020938M.G
5. a 1,2-diacyl-sn-glycerol + CDP-choline => a phosphatidylcholine + CMP + H+ (EC 2.7.8.2; RXN-5781)
   enzyme: diacylglycerol cholinephosphotransferase, encoded by ORANGE1.1G023353M.G, ORANGE1.1G016411M.G

Genes (7): ORANGE1.1G043471M.G, ORANGE1.1G007165M.G, ORANGE1.1G007128M.G, ORANGE1.1G023135M.G, ORANGE1.1G020938M.G, ORANGE1.1G023353M.G, ORANGE1.1G016411M.G

Identifier: PWY4FS-2
Pathway class: Phosphatidylcholine Biosynthesis
Evidence in the reference record: experimental
References: PMID 11115895, 16666464, 16666397, 7998981

Summary (from the reference record of this pathway):
Phosphatidylcholine is one of the major constituents of membrane phospholipids (see superpathway of phospholipid biosynthesis II (plants)). The phosphatidylcholine biosynthetic pathways vary among different organisms. There are at least four alternative routes have been reported in plants. Two additional routes were reported in animals[PMID 438165] and bacteria[PMID 10858449]. 1) The Kennedy pathway (phosphatidylcholine biosynthesis I) depends on choline kinase and on the availability of choline. 2) The second pathway (depicted here) depends on three consecutive N-methylation steps that are carried out on phospho-bases, phosphoethanolamine, phospho-N-methylethanolamine, and phospho-N-dimethylethanolamine. 3) The third pathway (phosphatidylcholine biosynthesis III) depends on an initial N-methylation with phospho-base phosphoethanolamine, and followed by two downstream N-methylations on phosphatidyl-bases, phosphatidyl-N-methylethanolamine and phosphatidyl-N-dimethylethanolamine. In plants, phosphatidyl-N-methylethanolamine is believed to be derived from CDP-methylethanolamine, whereas in animals, it is a direct methylation product from phosphatidylethanolamine[PMID 438165]. 4) The forth pathway (phosphatidylcholine biosynthesis IV) depends on two N-methylations with phospho-base phosphoethanolamine and phospho-N-methylethanolamine, followed by a downstream N-methylation on phosphatidyl-base phosphatidyl-N-dimethylethanolamine. Radio tracer experiments with crude cell extracts suggested such a pathway in Lemna and carrot[PMID 16666464], but not in soybean. An Arabidopsis gene (AtNMT1) was isolated through functional complementation of a yeast mutant deficient in phosphatidylcholine. Assay of the AtNMT1 recombinant enzyme indicated that it catalyzes three sequential methylations of phosphoethanolamine to form phosphocholine[PMID 11115895].
